Sucrose biosynthesis in Dimocarpus longan

Class: Glycan biosynthesis. Proteins placed by automatic annotation (unreviewed entries).

Sub-pathway: sucrose from D-fructose 6-phosphate and UDP-alpha-D-glucose
Step 1 of 2: sucrose-phosphate synthase (EC 2.4.1.14). Genes: A0A0D5CUG0
  beta-D-fructose 6-phosphate + UDP-alpha-D-glucose = sucrose 6(F)-phosphate + UDP + H(+) [RHEA:22172]
